Glycolysis in Eoetvoesiella caeni

Class: Carbohydrate degradation. Proteins placed by automatic annotation (unreviewed entries).

Sub-pathway: D-glyceraldehyde 3-phosphate and glycerone phosphate from D-glucose
Step 2 of 4: glucose-6-phosphate isomerase (EC 5.3.1.9). Genes: pgi (DFR37_102126, A0A366HID1), pgi (DFR37_10151, A0A366HKG5)
  alpha-D-glucose 6-phosphate = beta-D-fructose 6-phosphate [RHEA:11816]
Step 4 of 4: fructose-bisphosphate aldolase (EC 4.1.2.13). Genes: DFR37_105206 (A0A366HCL9)
  beta-D-fructose 1,6-bisphosphate = D-glyceraldehyde 3-phosphate + dihydroxyacetone phosphate [RHEA:14729]

Sub-pathway: D-glyceraldehyde 3-phosphate from glycerone phosphate
Step 1 of 1: triose-phosphate isomerase (EC 5.3.1.1). Genes: tpiA (DFR37_101670, A0A366HLT2)
  D-glyceraldehyde 3-phosphate = dihydroxyacetone phosphate [RHEA:18585]

Sub-pathway: pyruvate from D-glyceraldehyde 3-phosphate
Step 2 of 5: phosphoglycerate kinase (EC 2.7.2.3). Genes: pgk (DFR37_105208, A0A366HB34)
  (2R)-3-phosphoglycerate + ATP = (2R)-3-phospho-glyceroyl phosphate + ADP [RHEA:14801]
Step 3 of 5: phosphoglycerate mutase (2,3-diphosphoglycerate-dependent) (EC 5.4.2.11); phosphoglycerate mutase (2,3-diphosphoglycerate-independent) (EC 5.4.2.12). Genes: gpmA (DFR37_11052, A0A366H6K9), gpmA (DFR37_107133, A0A366H9Q4)
  (2R)-2-phosphoglycerate = (2R)-3-phosphoglycerate [RHEA:15901]
Step 4 of 5: phosphopyruvate hydratase (EC 4.2.1.11). Genes: eno (DFR37_11056, A0A366H502), eno (DFR37_101556, A0A366HKN2)
  (2R)-2-phosphoglycerate = phosphoenolpyruvate + H2O [RHEA:10164]
Step 5 of 5: pyruvate kinase (EC 2.7.1.40). Genes: DFR37_12013 (A0A366H1I1)
  pyruvate + ATP = phosphoenolpyruvate + ADP + H(+) [RHEA:18157]
